Fatty acid beta-oxidation in Propioniferax innocua

Class: Lipid metabolism. Proteins placed by automatic annotation (unreviewed entries).

Member: 3-hydroxyacyl-CoA dehydrogenase (EC 1.1.1.35). Genes: FB460_2330 (A0A542ZA87), FB460_0368 (A0A542ZQF9)
  a (3S)-3-hydroxyacyl-CoA + NAD(+) = a 3-oxoacyl-CoA + NADH + H(+) [RHEA:22432]
